N-acetylneuraminate degradation in Alligator sinensis

Class: Amino-sugar metabolism. Proteins placed by automatic annotation (unreviewed entries).

Sub-pathway: D-fructose 6-phosphate from N-acetylneuraminate
Step 4 of 5: N-acetylglucosamine-6-phosphate deacetylase (EC 3.5.1.25). Genes: AMDHD2 (A0A1U8D5Y5)
  N-acetyl-D-glucosamine 6-phosphate + H2O = D-glucosamine 6-phosphate + acetate [RHEA:22936]
